Organism: Oryza sativa ssp. japonica
Source: MapMan bin assignment (PLAZA 5.0)

Genes assigned to this bin (2):
- LOC4349512 (D-xylose-proton symporter-like 2)
- LOC9271734 (D-xylose-proton symporter-like 3, chloroplastic)

MapMan bin: Solute transport > carrier-mediated transport > MFS superfamily > SP family > hexose transporter (VGT)
Identifier: 24.2.2.1.2
Parent bin: Solute transport > carrier-mediated transport > MFS superfamily > SP family
